Photosynthesis > photophosphorylation > photosystem II > photosynthetic acclimation > non-photochemical quenching (NPQ) > qE/qZ-type quenching > pH-sensor protein (PsbS)
Sorghum bicolor, MapMan bin assignment (PLAZA 5.0)

Identifier: 1.1.1.5.3.1.1
Parent bin: Photosynthesis > photophosphorylation > photosystem II > photosynthetic acclimation > non-photochemical quenching (NPQ) > qE/qZ-type quenching

Genes assigned to this bin (1):
- LOC8062389 (photosystem II 22 kDa protein, chloroplastic)
